L-lysine biosynthesis via DAP pathway in Parvularcula dongshanensis

Class: Amino-acid biosynthesis. Proteins placed by automatic annotation (unreviewed entries).

Sub-pathway: (S)-tetrahydrodipicolinate from L-aspartate
Step 1 of 4: aspartate kinase (EC 2.7.2.4). Genes: GGQ59_000196 (A0A840HXX5)
  L-aspartate + ATP = 4-phospho-L-aspartate + ADP [RHEA:23776]
Step 2 of 4: aspartate-semialdehyde dehydrogenase (EC 1.2.1.11). Genes: asd (GGQ59_002895, A0A840I7P1)
  L-aspartate 4-semialdehyde + phosphate + NADP(+) = 4-phospho-L-aspartate + NADPH + H(+) [RHEA:24284]
Step 3 of 4: 4-hydroxy-tetrahydrodipicolinate synthase (EC 4.3.3.7). Genes: dapA (GGQ59_001978, A0A840I581)
  L-aspartate 4-semialdehyde + pyruvate = (2S,4S)-4-hydroxy-2,3,4,5-tetrahydrodipicolinate + H2O + H(+) [RHEA:34171]
Step 4 of 4: 4-hydroxy-tetrahydrodipicolinate reductase (EC 1.17.1.8). Genes: dapB (GGQ59_000641, A0A840I1I1)
  (S)-2,3,4,5-tetrahydrodipicolinate + NAD(+) + H2O = (2S,4S)-4-hydroxy-2,3,4,5-tetrahydrodipicolinate + NADH + H(+) [RHEA:35323]
  (S)-2,3,4,5-tetrahydrodipicolinate + NADP(+) + H2O = (2S,4S)-4-hydroxy-2,3,4,5-tetrahydrodipicolinate + NADPH + H(+) [RHEA:35331]

Sub-pathway: LL-2,6-diaminopimelate from (S)-tetrahydrodipicolinate (succinylase route)
Step 1 of 3: 2,3,4,5-tetrahydropyridine-2,6-dicarboxylate N-succinyltransferase (EC 2.3.1.117). Genes: dapD (GGQ59_000451, A0A840I0Z8)
  (S)-2,3,4,5-tetrahydrodipicolinate + succinyl-CoA + H2O = (S)-2-succinylamino-6-oxoheptanedioate + CoA [RHEA:17325]
Step 3 of 3: succinyl-diaminopimelate desuccinylase (EC 3.5.1.18). Genes: dapE (GGQ59_000803, A0A840I1Z3)
  N-succinyl-(2S,6S)-2,6-diaminopimelate + H2O = (2S,6S)-2,6-diaminopimelate + succinate [RHEA:22608]

Sub-pathway: DL-2,6-diaminopimelate from LL-2,6-diaminopimelate
Step 1 of 1: diaminopimelate epimerase (EC 5.1.1.7). Genes: dapF (GGQ59_000586, A0A840HZ14)
  (2S,6S)-2,6-diaminopimelate = meso-2,6-diaminopimelate [RHEA:15393]

Sub-pathway: L-lysine from DL-2,6-diaminopimelate
Step 1 of 1: diaminopimelate decarboxylase (EC 4.1.1.20). Genes: lysA (GGQ59_000809, A0A840I0F2)
  meso-2,6-diaminopimelate + H(+) = L-lysine + CO2 [RHEA:15101]
